Gut microbiome atlas model msp_1092: Porphyrin and chlorophyll metabolism
Organism: unclassified Sutterellaceae (metagenomic species pangenome msp_1092)
16 reactions.
The model file names no subsystems; reactions are grouped by the subsystem or pathway that their identifiers have in BiGG, VMH, KEGG or MetaCyc, so a group may be only a fragment of its pathway.

reaction | equation | compartment | EC | gene rule | PMID
5-Aminolevulinate hydro-lyase(adding 5-aminolevulinate and | 2 5-Aminolevulinate → 2 H2O + H+ + Porphobilinogen | cytosol | 4.2.1.24 | - | -
Porphobilinogen ammonia-lyase (polymerizing) | H2O + 4 Porphobilinogen → 4 NH3 + Hydroxymethylbilane | cytosol | 2.5.1.61, 4.3.1.8 | - | -
Hydroxymethylbilane hydro-lyase(cyclizing) | Hydroxymethylbilane ⇌ H2O + UroporphyrinogenIII | cytosol | 4.2.1.75 | - | -
S-Adenosyl-L-methionine:uroporphyrin-III C-methyltransferase | 2 S-Adenosyl-L-methionine + UroporphyrinogenIII ⇌ 2 S-Adenosyl-homocysteine + 2 H+ + Precorrin 2 | cytosol | 2.1.1.107 | - | -
S-Adenosyl-L-methionine:precorrin-3B C17-methyltransferase | S-Adenosyl-L-methionine + Precorrin 3B ⇌ S-Adenosyl-homocysteine + 2 H+ + Precorrin 4 | cytosol | 2.1.1.131 | - | -
S-adenosyl-L-methionine:precorrin-4 C11 methyltransferase | S-Adenosyl-L-methionine + Precorrin 4 ⇌ S-Adenosyl-homocysteine + H+ + Precorrin 5 | cytosol | 2.1.1.133 | - | -
precorrin-3B C17-methyltransferase | S-Adenosyl-L-methionine + Cobalt-precorrin 3 ⇌ S-Adenosyl-homocysteine + H+ + Cobalt-precorrin 4 | cytosol | 2.1.1.131 | - | -
cobalt-precorrin-4 methyltransferase | S-Adenosyl-L-methionine + Cobalt-precorrin 4 ⇌ S-Adenosyl-homocysteine + Cobalt-precorrin 5 | cytosol | 2.1.1.133 | - | -
Uroporphyrinogen-III carboxy-lyase | 4 H+ + UroporphyrinogenIII ⇌ 4 CO2 + CoproporphyrinogenIII | cytosol | 4.1.1.37 | - | -
coproporphyrinogen-III:S-adenosyl-L-methionine | 2 S-Adenosyl-L-methionine + CoproporphyrinogenIII ⇌ 2 CO2 + 2 L-Methionine + ProtoporphyrinogenIX + 2 5'-Deoxyadenosine | cytosol | 1.3.99.22 | - | -
Protoporphyrin ferro-lyase | Protoporphyrin + Fe2+ → Heme + 2 H+ | cytosol | 4.99.1.1 | - | -
(S)-4-Amino-5-oxopentanoate 4,5-aminomutase | 5-Aminolevulinate ⇌ L-Glutamate1-semialdehyde | cytosol | 5.4.3.8 | - | -
L-glutamate-semialdehyde: NADP+ | NADPH + H+ + L-Glutamyl-tRNA-Glu ⇌ NADP + L-Glutamate1-semialdehyde + tRNA-Glu | cytosol | 1.2.1.70 | - | -
L-Glutamate:tRNA(Glu) ligase (AMP-forming) | ATP + L-Glutamate + H+ + tRNA-Glu → PPi + AMP + L-Glutamyl-tRNA-Glu | cytosol | 6.1.1.17, 6.1.1.24 | - | -
Uroporphyrinogen I carboxy-lyase | 4 H+ + UroporphyrinogenI ⇌ 4 CO2 + CoproporphyrinogenI | cytosol | 4.1.1.37 | - | -
cobaltochelatase | H2O + ATP + Co2+ + Hydrogenobyrinate diamide ⇌ ADP + Phosphate + 2 H+ + Cob(II)yrinate diamide | cytosol | 6.6.1.2 | - | -